DNA replication in Mycobacterium paraseoulense

Class: Genetic information processing. Proteins placed by automatic annotation (unreviewed entries).

Member: ribonucleoside-diphosphate reductase (EC 1.17.4.1). Genes: BST39_24685 (A0A1X0I3W8), BST39_24650 (A0A1X0I4X4)
  a 2'-deoxyribonucleoside 5'-diphosphate + [thioredoxin]-disulfide + H2O = a ribonucleoside 5'-diphosphate + [thioredoxin]-dithiol [RHEA:23252]
